Erythritol degradation in Sphingomonas montanisoli

Class: Carbohydrate metabolism. Proteins placed by automatic annotation (unreviewed entries).

Member: L-erythrulose-1-phosphate isomerase (EC 5.3.1.33). Genes: tpiA (FYJ91_16845, A0A5D9C0F7)
  L-erythrulose 1-phosphate = D-erythrulose 4-phosphate [RHEA:49588]
